Pathway: Pyrimidine metabolism - Janibacter indicus
KEGG pathway jte00240
Organism: Janibacter indicus (Prokaryotes > Bacteria > Actinomycetota > Janibacter)
Derived from the reference map by orthology, which does not show that the pathway is active here.
Class: Metabolism > Nucleotide metabolism

Pyrimidine ribonucleotide biosynthesis, UMP => UDP/UTP,CDP/CTP (module M00052, complete in this genome):
(1) UMP <=> UDP. ATP + UMP <=> ADP + UDP (R00158, EC 2.7.4.22). Catalysed by uridylate kinase: pyrH (ASJ30_05080).
(2) UDP <=> UTP. ATP + UDP <=> ADP + UTP (R00156, EC 2.7.4.6). Catalysed by nucleoside-diphosphate kinase: ASJ30_10245.
(3) UTP => CTP. ATP + UTP + Ammonia <=> ADP + Orthophosphate + CTP (R00571, EC 6.3.4.2). Catalysed by CTP synthase: ASJ30_08880. Alternatively: ATP + UTP + L-Glutamine + H2O <=> ADP + Orthophosphate + CTP + L-Glutamate (R00573, EC 6.3.4.2). Catalysed by CTP synthase: ASJ30_08880.
(4) CTP <=> CDP. ATP + CDP <=> ADP + CTP (R00570, EC 2.7.4.6). Catalysed by nucleoside-diphosphate kinase: ASJ30_10245.

De novo pyrimidine biosynthesis, glutamine (+ PRPP) => UMP (module M00051, partly present):
(1) L-Glutamine => Carbamoyl phosphate. 2 ATP + L-Glutamine + HCO3- + H2O <=> 2 ADP + Orthophosphate + L-Glutamate + Carbamoyl phosphate (R00575, EC 6.3.5.5). Catalysed by carbamoyl-phosphate synthase large subunit: carB (ASJ30_08705); carbamoyl-phosphate synthase small subunit: ASJ30_08710.
(2) Carbamoyl phosphate => N-Carbamoyl-L-aspartate. Carbamoyl phosphate + L-Aspartate <=> Orthophosphate + N-Carbamoyl-L-aspartate (R01397, EC 2.1.3.2). Catalysed by aspartate carbamoyltransferase catalytic subunit: ASJ30_08720.
(3) N-Carbamoyl-L-aspartate <=> (S)-Dihydroorotate. (S)-Dihydroorotate + H2O <=> N-Carbamoyl-L-aspartate (R01993, EC 3.5.2.3). Catalysed by dihydroorotase: ASJ30_08715.
(4) (S)-Dihydroorotate <=> Orotate. (S)-Dihydroorotate + NAD+ <=> Orotate + H+ + NADH (R01869, EC 1.3.1.14). Catalysed by dihydroorotate dehydrogenase electron transfer subunit: ASJ30_08700; dihydroorotate dehydrogenase (NAD+) catalytic subunit: ASJ30_08695.
(5) Orotate + 5-Phospho-alpha-D-ribose 1-diphosphate <=> Orotidine 5'-phosphate. Orotidine 5'-phosphate + Diphosphate <=> Orotate + 5-Phospho-alpha-D-ribose 1-diphosphate (R01870, EC 2.4.2.10). Catalysed by orotate phosphoribosyltransferase: ASJ30_01700, ASJ30_14335.
(6) Orotidine 5'-phosphate => UMP. Orotidine 5'-phosphate <=> UMP + CO2 (R00965, EC 4.1.1.23). Catalysed by orotidine-5'-phosphate decarboxylase: ASJ30_08690.

Pyrimidine deoxyribonucleotide biosynthesis, UDP => dTTP (module M00938, partly present):
(1) UDP => dUDP. dUDP + Thioredoxin disulfide + H2O <=> Thioredoxin + UDP (R02018, EC 1.17.4.1). Catalysed by ribonucleoside-diphosphate reductase alpha chain: ASJ30_05635.
(2) dUDP <=> dUTP. ATP + dUDP <=> ADP + dUTP (R02331, EC 2.7.4.6). Catalysed by nucleoside-diphosphate kinase: ASJ30_10245.
(3) dUTP => dUMP. dUTP + H2O <=> dUMP + Diphosphate (R02100, EC 3.6.1.23). Catalysed by dUTP diphosphatase: ASJ30_06830.
(4) dUMP => dTMP. dUMP + 5,10-Methylenetetrahydrofolate <=> Dihydrofolate + dTMP (R02101, EC 2.1.1.45). Catalysed by thymidylate synthase: ASJ30_10145.
(5) dTMP => dTDP. ATP + dTMP <=> ADP + dTDP (R02094, EC 2.7.4.9). Catalysed by dTMP kinase: ASJ30_12910.
(6) dTDP <=> dTTP. ATP + dTDP <=> ADP + dTTP (R02093, EC 2.7.4.6). Catalysed by nucleoside-diphosphate kinase: ASJ30_10245.

Deoxyribonucleotide biosynthesis, ADP/GDP/CDP/UDP => dATP/dGTP/dCTP/dUTP (module M00053, partly present):
(1) ADP => dADP. dADP + Thioredoxin disulfide + H2O <=> Thioredoxin + ADP (R02017, EC 1.17.4.1). Catalysed by ribonucleoside-diphosphate reductase alpha chain: ASJ30_05635.
(2) dADP => dATP. ATP + dADP <=> ADP + dATP (R01137, EC 2.7.4.6). Catalysed by nucleoside-diphosphate kinase: ASJ30_10245.
(3) New starting compound: GDP => dGDP. dGDP + Thioredoxin disulfide + H2O <=> GDP + Thioredoxin (R02019, EC 1.17.4.1). Catalysed by ribonucleoside-diphosphate reductase alpha chain: ASJ30_05635.
(4) dGDP => dGTP. ATP + dGDP <=> ADP + dGTP (R01857, EC 2.7.4.6). Catalysed by nucleoside-diphosphate kinase: ASJ30_10245.
(5) New starting compound: CDP => dCDP. dCDP + Thioredoxin disulfide + H2O <=> Thioredoxin + CDP (R02024, EC 1.17.4.1). Catalysed by ribonucleoside-diphosphate reductase alpha chain: ASJ30_05635.
(6) dCDP <=> dCTP. ATP + dCDP <=> ADP + dCTP (R02326, EC 2.7.4.6). Catalysed by nucleoside-diphosphate kinase: ASJ30_10245.
(7) New starting compound: UDP => dUDP. Reaction R02018 (ASJ30_05635), as in step 1 of module M00938.
(8) dUDP <=> dUTP. Reaction R02331 (ASJ30_10245), as in step 2 of module M00938.

Further reactions:
* Uracil => UMP. UMP + Diphosphate <=> Uracil + 5-Phospho-alpha-D-ribose 1-diphosphate (R00966, EC 2.4.2.9). Catalysed by uracil phosphoribosyltransferase: ASJ30_13360; pyrimidine operon attenuation protein / uracil phosphoribosyltransferase: ASJ30_08725.
* UMP => Uridine. UMP + H2O <=> Uridine + Orthophosphate (R00963, EC 3.1.3.5). Catalysed by 5'-nucleotidase: ASJ30_01120.
* dUMP => dUDP. ATP + dUMP <=> ADP + dUDP (R02098, EC 2.7.4.9). Catalysed by dTMP kinase: ASJ30_12910.
* dUMP => Deoxyuridine. dUMP + H2O <=> Deoxyuridine + Orthophosphate (R02102, EC 3.1.3.5). Catalysed by 5'-nucleotidase: ASJ30_01120.
* Deoxyuridine => dUMP. ATP + Deoxyuridine <=> ADP + dUMP (R02099, EC 2.7.1.21). Catalysed by thymidine kinase: ASJ30_06805.
* Deoxyuridine <=> Uracil. Deoxyuridine + Orthophosphate <=> Uracil + 2-Deoxy-D-ribose 1-phosphate (R02484, EC 2.4.2.4). Catalysed by thymidine phosphorylase: ASJ30_11520.
* dTMP => Thymidine. dTMP + H2O <=> Thymidine + Orthophosphate (R01569, EC 3.1.3.5). Catalysed by 5'-nucleotidase: ASJ30_01120.
* Thymidine => dTMP. ATP + Thymidine <=> ADP + dTMP (R01567, EC 2.7.1.21). Catalysed by thymidine kinase: ASJ30_06805.
* Thymidine <=> Thymine + 2-Deoxy-D-ribose 1-phosphate. Thymidine + Orthophosphate <=> Thymine + 2-Deoxy-D-ribose 1-phosphate (R01570, EC 2.4.2.4). Catalysed by thymidine phosphorylase: ASJ30_11520.
* dTTP => dTMP. dTTP + H2O <=> dTMP + Diphosphate (R11323, EC 3.6.1.-). Catalysed by nucleoside triphosphate pyrophosphatase: ASJ30_11385.
* UTP => UMP. UTP + H2O <=> UMP + Diphosphate (R00662, EC 3.6.1.-). Catalysed by nucleoside triphosphate pyrophosphatase: ASJ30_11385.
* CTP => CMP. CTP + H2O <=> CMP + Diphosphate (R00515, EC 3.6.1.-). Catalysed by nucleoside triphosphate pyrophosphatase: ASJ30_11385.
* CMP => Cytidine. CMP + H2O <=> Cytidine + Orthophosphate (R00511, EC 3.1.3.5). Catalysed by 5'-nucleotidase: ASJ30_01120.
* CMP <=> CDP. ATP + CMP <=> ADP + CDP (R00512, EC 2.7.4.25). Catalysed by CMP/dCMP kinase: ASJ30_07370.
* dCMP => dUMP. dCMP + H2O <=> dUMP + Ammonia (R01663, EC 3.5.4.12). Catalysed by dCMP deaminase: ASJ30_03285.
* dCMP => Deoxycytidine. dCMP + H2O <=> Deoxycytidine + Orthophosphate (R01664, EC 3.1.3.5). Catalysed by 5'-nucleotidase: ASJ30_01120.
* dCMP <=> dCDP. ATP + dCMP <=> ADP + dCDP (R01665, EC 2.7.4.25). Catalysed by CMP/dCMP kinase: ASJ30_07370.
* 2'-Deoxy-5-hydroxymethylcytidine-5'-diphosphate => 2'-Deoxy-5-hydroxymethylcytidine-5'-triphosphate. 2'-Deoxy-5-hydroxymethylcytidine-5'-diphosphate + ATP <=> 2'-Deoxy-5-hydroxymethylcytidine-5'-triphosphate + ADP (R00139, EC 2.7.4.6). Catalysed by nucleoside-diphosphate kinase: ASJ30_10245.
* Deoxycytidine => Deoxyuridine. Deoxycytidine + H2O <=> Deoxyuridine + Ammonia (R02485, EC 3.5.4.5). Catalysed by cytidine deaminase: ASJ30_11525.
* dCTP => dUTP. dCTP + H2O <=> dUTP + Ammonia (R02325, EC 3.5.4.13). Catalysed by dCTP deaminase: ASJ30_13940.
* Cytidine => Uridine. Cytidine + H2O <=> Uridine + Ammonia (R01878, EC 3.5.4.5). Catalysed by cytidine deaminase: ASJ30_11525.

Compounds on the reference map, across all species:
UDP; DNA; RNA; CMP; CTP; L-Glutamine; UTP; Urea; beta-Alanine; UMP; Uracil; CDP; 5-Phospho-alpha-D-ribose 1-diphosphate; Carbamoyl phosphate; Thymine; Thymidine; 3-Oxopropanoate; dCMP; Orotate; Uridine; (S)-Dihydroorotate; dTDP; dTMP; dUMP; Cytosine; Malonate; 5,6-Dihydrouracil; N-Carbamoyl-L-aspartate; dCTP; dTTP; dUTP; Cytidine; Deoxyuridine; 2-Deoxy-D-ribose 1-phosphate; dCDP; Barbiturate; Deoxycytidine; 3',5'-Cyclic CMP; 3-Hydroxypropanoate; Orotidine 5'-phosphate; Pseudouridine 5'-phosphate; (R)-3-Amino-2-methylpropanoate; dUDP; 3'-UMP; Carbamate; Pseudouridine; Methylmalonate; 2',3'-Cyclic CMP; 2',3'-Cyclic UMP; 5-Methylcytosine; 3-Ureidopropionate; 5-Hydroxymethyldeoxycytidylate; 5-Methylbarbiturate; 3'-CMP; P1,P4-Bis(5'-uridyl) tetraphosphate; 2'-Deoxy-5-hydroxymethylcytidine-5'-diphosphate; 2'-Deoxy-5-hydroxymethylcytidine-5'-triphosphate; 3-Oxo-3-ureidopropanoate; (Z)-3-Ureidoacrylate peracid; (Z)-3-Peroxyaminoacrylate; Aminoacrylate; Ureidoacrylate; 3-Oxo-3-ureidoisobutyrate; (R)-5,6-Dihydrothymine; (R)-3-Ureidoisobutyrate; 3',5'-Cyclic UMP

Modules complete in this genome:
* Pyrimidine ribonucleotide biosynthesis, UMP => UDP/UTP,CDP/CTP (M00052)

Related pathways:
* Pentose phosphate pathway; Arginine biosynthesis; Alanine, aspartate and glutamate metabolism; Valine, leucine and isoleucine degradation; beta-Alanine metabolism
